Organism: Gasterosteus aculeatus aculeatus. Proteins placed by automatic annotation (unreviewed entries).

Sub-pathway: zymosterol from lanosterol
Step 5 of 6: 3beta-hydroxysteroid 3-dehydrogenase (EC 1.1.1.270); 17beta-estradiol 17-dehydrogenase (EC 1.1.1.62); 3beta-(or 20alpha)-hydroxysteroid dehydrogenase (EC 1.1.1.210). Genes: ENSGACG00000016134.2 (G3PUK8)
  a 3beta-hydroxysteroid + NADP(+) = a 3-oxosteroid + NADPH + H(+) [RHEA:34787]
  3-dehydro-4alpha-methylzymosterol + NADPH + H(+) = 4alpha-methylzymosterol + NADP(+) [RHEA:36379]
  17beta-estradiol + NADP(+) = estrone + NADPH + H(+) [RHEA:24616]
  5alpha-cholest-8-en-3-one + NADPH + H(+) = 5alpha-cholest-8-en-3beta-ol + NADP(+) [RHEA:46852]
  zymosterone + NADPH + H(+) = zymosterol + NADP(+) [RHEA:33459]
  4alpha-methyl-5alpha-cholest-7-en-3beta-ol + NADP(+) = 4alpha-methyl-5alpha-cholest-7-en-3-one + NADPH + H(+) [RHEA:18409]
  5alpha-androstane-3beta,17beta-diol + NADP(+) = 17beta-hydroxy-5alpha-androstan-3-one + NADPH + H(+) [RHEA:16297]
  4alpha-methyl-5alpha-cholest-8-en-3-one + NADPH + H(+) = 4alpha-methyl-5alpha-cholest-8-en-3beta-ol + NADP(+) [RHEA:46832]
Step 5 of 6: 3beta-hydroxysteroid 3-dehydrogenase (EC 1.1.1.270); 17beta-estradiol 17-dehydrogenase (EC 1.1.1.62); 3beta-(or 20alpha)-hydroxysteroid dehydrogenase (EC 1.1.1.210). Genes: ENSGACG00000016134.2 (G3PUL3)
  a 3beta-hydroxysteroid + NADP(+) = a 3-oxosteroid + NADPH + H(+) [RHEA:34787]
  3-dehydro-4alpha-methylzymosterol + NADPH + H(+) = 4alpha-methylzymosterol + NADP(+) [RHEA:36379]
  zymosterone + NADPH + H(+) = zymosterol + NADP(+) [RHEA:33459]
  17beta-estradiol + NADP(+) = estrone + NADPH + H(+) [RHEA:24616]
  5alpha-cholest-8-en-3-one + NADPH + H(+) = 5alpha-cholest-8-en-3beta-ol + NADP(+) [RHEA:46852]
  4alpha-methyl-5alpha-cholest-7-en-3beta-ol + NADP(+) = 4alpha-methyl-5alpha-cholest-7-en-3-one + NADPH + H(+) [RHEA:18409]
  4alpha-methyl-5alpha-cholest-8-en-3-one + NADPH + H(+) = 4alpha-methyl-5alpha-cholest-8-en-3beta-ol + NADP(+) [RHEA:46832]
  5alpha-androstane-3beta,17beta-diol + NADP(+) = 17beta-hydroxy-5alpha-androstan-3-one + NADPH + H(+) [RHEA:16297]

Pathway: zymosterol biosynthesis (steroid biosynthesis) in Gasterosteus aculeatus aculeatus.
